Organism: Salinimicrobium sediminis. Proteins placed by automatic annotation (unreviewed entries).

Sub-pathway: 2-amino-4-hydroxy-6-hydroxymethyl-7,8-dihydropteridine diphosphate from 7,8-dihydroneopterin triphosphate
Step 3 of 4: dihydroneopterin aldolase (EC 4.1.2.25). Genes: SAMN06296241_0934 (A0A285X217)
  7,8-dihydroneopterin = 6-hydroxymethyl-7,8-dihydropterin + glycolaldehyde [RHEA:10540]

Sub-pathway: 7,8-dihydrofolate from 2-amino-4-hydroxy-6-hydroxymethyl-7,8-dihydropteridine diphosphate and 4-aminobenzoate
Step 1 of 2: dihydropteroate synthase (EC 2.5.1.15). Genes: SAMN06296241_2368 (A0A285X8Q6)
  (7,8-dihydropterin-6-yl)methyl diphosphate + 4-aminobenzoate = 7,8-dihydropteroate + diphosphate [RHEA:19949]

Sub-pathway: 5,6,7,8-tetrahydrofolate from 7,8-dihydrofolate
Step 1 of 1: dihydrofolate reductase (EC 1.5.1.3). Genes: SAMN06296241_0351 (A0A285X276)
  (6S)-5,6,7,8-tetrahydrofolate + NADP(+) = 7,8-dihydrofolate + NADPH + H(+) [RHEA:15009]

Not placed at a step:
Other members. Genes: SAMN06296241_0380 (A0A285X0G1)

Pathway: tetrahydrofolate biosynthesis (cofactor biosynthesis) in Salinimicrobium sediminis.
